A KEGG organism pathway
Organism: Leptospira iowaensis (Prokaryotes > Bacteria > Spirochaetota > Leptospira)
Derived from the reference map by orthology, which does not show that the pathway is active here.
Only part of this genome's gene assignments is listed here.

[Reaction sequence 1 (genes listed for only part of it)]
(1) Tetrahydrofolate <=> 5,10-Methylenetetrahydrofolate. 5,10-Methylenetetrahydrofolate + Glycine + H2O <=> Tetrahydrofolate + L-Serine (R00945, EC 2.1.2.1). Catalysed by glycine hydroxymethyltransferase: glyA (AB3N60_04875).
(2) 5,10-Methylenetetrahydrofolate <=> 5,10-Methenyltetrahydrofolate. 5,10-Methylenetetrahydrofolate + NADP+ <=> 5,10-Methenyltetrahydrofolate + NADPH (R01220, EC 1.5.1.5). Catalysed by methylenetetrahydrofolate dehydrogenase (NADP+) / methenyltetrahydrofolate cyclohydrolase: folD (AB3N60_08550).
(3) 5,10-Methenyltetrahydrofolate <=> 10-Formyltetrahydrofolate. 5,10-Methenyltetrahydrofolate + H2O <=> 10-Formyltetrahydrofolate + H+ (R01655, EC 3.5.4.9). Catalysed by methylenetetrahydrofolate dehydrogenase (NADP+) / methenyltetrahydrofolate cyclohydrolase: folD.
(4) 10-Formyltetrahydrofolate <=> Tetrahydrofolate. Reaction R00943.

[Reaction sequence 2 (genes listed for only part of it)]
(1) L-Methionine => S-Adenosyl-L-methionine. Orthophosphate + Diphosphate + S-Adenosyl-L-methionine <=> ATP + L-Methionine + H2O (R00177, EC 2.5.1.6). Catalysed by S-adenosylmethionine synthetase: metK (AB3N60_14965).
(2) S-Adenosyl-L-methionine => S-Adenosyl-L-homocysteine. Reaction R04858.
(3) S-Adenosyl-L-homocysteine => L-Homocysteine. S-Adenosyl-L-homocysteine + H2O <=> Adenosine + L-Homocysteine (R00192, EC 3.13.2.1). Catalysed by adenosylhomocysteinase: ahcY (AB3N60_18600).
(4) L-Serine + L-Homocysteine => L-Cystathionine. Reaction R01290.

[Further reactions]
5-Methyltetrahydrofolate <=> Tetrahydrofolate. 5-Methyltetrahydrofolate + L-Homocysteine <=> Tetrahydrofolate + L-Methionine (R00946, EC 2.1.1.13). Catalysed by 5-methyltetrahydrofolate--homocysteine methyltransferase: metH (AB3N60_18590).
Tetrahydrofolate <=> 5,10-Methylenetetrahydrofolate. [Protein]-S8-aminomethyldihydrolipoyllysine + Tetrahydrofolate <=> Dihydrolipoylprotein + 5,10-Methylenetetrahydrofolate + Ammonia (R04125, EC 2.1.2.10). Catalysed by glycine cleavage system T protein (aminomethyltransferase): gcvT (AB3N60_16120).
5,10-Methylenetetrahydrofolate <=> Tetrahydrofolate. 5,10-Methylenetetrahydrofolate + dUMP + NADPH + H+ <=> Tetrahydrofolate + dTMP + NADP+ (R06613, EC 2.1.1.148). Catalysed by thymidylate synthase (FAD): thyX (AB3N60_16680).
5,10-Methylenetetrahydrofolate => 5-Methyltetrahydrofolate. 5-Methyltetrahydrofolate + NAD+ <=> 5,10-Methylenetetrahydrofolate + NADH + H+ (R07168, EC 1.5.1.54). Catalysed by methylenetetrahydrofolate reductase (NADH): metF (AB3N60_16555).
5,10-Methenyltetrahydrofolate => Folinic acid. Folinic acid <=> 5,10-Methenyltetrahydrofolate + H2O (R02300, EC 2.1.2.10). Catalysed by glycine cleavage system T protein (aminomethyltransferase): gcvT.
5,10-Methenyltetrahydrofolate => Tetrahydrofolate. 5'-Phosphoribosylglycinamide + 5,10-Methenyltetrahydrofolate + H2O <=> 5'-Phosphoribosyl-N-formylglycinamide + Tetrahydrofolate (R04326, EC 2.1.2.2). Catalysed by phosphoribosylglycinamide formyltransferase 1: purN (AB3N60_07225).
10-Formyltetrahydrofolate <=> Tetrahydrofolate. 10-Formyltetrahydrofolate + 5'-Phosphoribosylglycinamide <=> Tetrahydrofolate + 5'-Phosphoribosyl-N-formylglycinamide (R04325, EC 2.1.2.2). Catalysed by phosphoribosylglycinamide formyltransferase 1: purN.
10-Formyltetrahydrofolate <=> Tetrahydrofolate. 10-Formyltetrahydrofolate + 1-(5'-Phosphoribosyl)-5-amino-4-imidazolecarboxamide <=> Tetrahydrofolate + 1-(5'-Phosphoribosyl)-5-formamido-4-imidazolecarboxamide (R04560, EC 2.1.2.3). Catalysed by phosphoribosylaminoimidazolecarboxamide formyltransferase / IMP cyclohydrolase: purH (AB3N60_07220).

[Other genes on the map]
gcvP (AB3N60_16130): glycine cleavage system P protein (glycine dehydrogenase) [K00281; EC 1.4.4.2]
lpdA (AB3N60_05120): dihydrolipoyl dehydrogenase [K00382; EC 1.8.1.4]
lpdA (AB3N60_14725): dihydrolipoyl dehydrogenase [K00382; EC 1.8.1.4]
gcvH (AB3N60_16125): glycine cleavage system H protein [K02437]

This pathway is One carbon pool by folate - Leptospira iowaensis.
KEGG pathway liow00670
Class: Metabolism > Metabolism of cofactors and vitamins

[Modules complete in this genome]
Glycine cleavage system (M00621)
